Sporosarcina_sp__MAG_02__testmultiplegenomes_RAST_fbamodel_SEED_model (TheMEMOLab/SalmonMicrobialGenomeAtlas_SMGA): Lipopolysaccharide biosynthesis
Organism: Sporosarcina sp.
16 reactions and 2 genes.
The model file names no subsystems; reactions are grouped by the subsystem or pathway that their identifiers have in BiGG, VMH, KEGG or MetaCyc, so a group may be only a fragment of its pathway.

1. 3 Hydroxytetradecanoly acyl carrier protein UDP N acetyl glucosamine 3 O 3 hydroxytetradecanoyltransferase (rxn06729_c0), EC 2.3.1.129
   UDP-N-acetylglucosamine + H+ + HMA -> UDP-3-O-(beta-hydroxymyristoyl)-N-acetylglucosamine + ACP  (cytosol_0)
   Genes: Sporosarcina_sp._MAG_02__testmultiplegenomes.RAST.CDS.725

2. UDP 3 O 3R 3 hydroxymyristoyl N acetylglucosamine amidohydrolase (rxn03146_c0), EC 3.5.1.108
   H2O + UDP-3-O-(beta-hydroxymyristoyl)-N-acetylglucosamine -> UDP-3-O-(beta-hydroxymyristoyl)-D-glucosamine + Acetate  (cytosol_0)
   Genes: unknown gene

3. 3R 3 hydroxymyristoyl acyl carrier protein UDP 3 O 3R 3 hydroxymyristoyl alpha D glucosamine N acetyltransferase (rxn06723_c0), EC 2.3.1.191
   HMA + UDP-3-O-(beta-hydroxymyristoyl)-D-glucosamine -> UDP-2,3-bis(3-hydroxytetradecanoyl)glucosamine + ACP  (cytosol_0)
   Genes: unknown gene

4. UDP 2 3 bis3 hydroxytetradecanoylglucosamine 2 3 bis 3 hydroxytetradecanoyl alpha D glucosaminyl 1 phosphate 2 3 bis3 hydroxytetradecanoyl glucosaminyltransferase (rxn03159_c0), EC 2.4.1.182
   UDP-2,3-bis(3-hydroxytetradecanoyl)glucosamine + Lipid X -> Lipid A disaccharide + UDP  (cytosol_0)
   Genes: unknown gene

5. ATP 2 3 2 3 tetrakis3 hydroxytetradecanoyl D glucosaminyl beta D 1 6 glucosaminyl alpha phosphate 4 O phosphotransferase (rxn03181_c0), EC 2.7.1.130
   ATP + Lipid A disaccharide -> Lipid IV(A) + H+ + ADP  (cytosol_0)
   Genes: unknown gene

6. CMP 3 deoxy D manno oct 2 ulosonate lipid IVA 3 deoxy D manno oct 2 ulosonate transferase (rxn03182_c0), EC 2.4.99.12
   CMP-KDO + Lipid IV(A) -> H+ + KDO-lipid IV(A) + CMP  (cytosol_0)
   Genes: unknown gene

7. CMP 3 deoxy D manno oct 2 ulosonate KDO lipid IVA 3 deoxy D manno oct 2 ulosonate transferase (rxn03439_c0), EC 2.4.99.13
   CMP-KDO + KDO-lipid IV(A) -> H+ + CMP + kdo2-lipid iva  (cytosol_0)
   Genes: unknown gene

8. Endotoxin Synthesis (lauroyl transferase) (rxn06865_c0), EC 2.3.1.-, 2.3.1.241
   Dodecanoyl-ACP + kdo2-lipid iva -> Lauroyl-KDO2-lipid IV(A) + ACP  (cytosol_0)
   Genes: unknown gene

9. Endotoxin Synthesis (myristoyl transferase) (rxn06848_c0), EC 2.3.1.-
   Myristoyl-ACP + Lauroyl-KDO2-lipid IV(A) -> kdo2-lipid a + ACP  (cytosol_0)
   Genes: unknown gene

10. UDP 2 3 bis3R 3 hydroxymyristoyl alpha D glucosamine 2 3 bis3R 3 hydroxymyristoyl beta D glucosaminyl 1 phosphate phosphohydrolase (rxn03130_c0), EC 3.6.1.54
   UDP-2,3-bis(3-hydroxytetradecanoyl)glucosamine + H2O -> 2 H+ + UMP + Lipid X  (cytosol_0)
   Genes: unknown gene

11. CTP:3-deoxy-D-manno-octulosonate cytidylyltransferase (rxn02405_c0), EC 2.7.7.38
   CTP + KDO -> H+ + CMP-KDO + PPi  (cytosol_0)
   Genes: unknown gene

12. D glycero beta D manno heptose 7 phosphate aldose ketose isomerase (rxn03917_c0), EC 5.3.1.28
   Sedoheptulose7-phosphate -> D-Glycero-D-manno-heptose7-phosphate  (cytosol_0)
   Genes: unknown gene

13. ATP D glycero beta D manno heptose 7 phosphate 1 phosphotransferase (rxn03918_c0), EC 2.7.1.167
   ATP + D-Glycero-D-manno-heptose7-phosphate -> H+ + ADP + D-Glycero-D-manno-heptose1-7-bisphosphate  (cytosol_0)
   Genes: unknown gene

14. D glycero beta D manno heptose 1 7 bisphosphate 7 phosphohydrolase (rxn03919_c0), EC 3.1.3.82
   H2O + D-Glycero-D-manno-heptose1-7-bisphosphate -> Phosphate + D-Glycero-D-manno-heptose1-phosphate  (cytosol_0)
   Genes: Sporosarcina_sp._MAG_02__testmultiplegenomes.RAST.CDS.2021

15. ATP D glycero beta D manno heptose 1 phosphate adenylyltransferase (rxn03916_c0), EC 2.7.7.70
   ATP + D-Glycero-D-manno-heptose1-phosphate -> ADP-D-glycero-D-manno-heptose + PPi  (cytosol_0)
   Genes: unknown gene

16. ADP-D-glycero-D-manno-heptose 6-epimerase (rxn03511_c0), EC 5.1.3.20
   ADP-D-glycero-D-manno-heptose -> ADP-L-glycero-D-manno-heptose  (cytosol_0)
   Genes: unknown gene